Bostr.24513s0175 targets
Boechera stricta, PlantRegMap

Method: promoter scan with the factor's binding motif, no further support

Genes with the motif in their promoter (403):
Bostr.25993s0474, Bostr.26833s0005, Bostr.18473s0227, Bostr.7903s0135, Bostr.9600s0023, Bostr.6864s0137, Bostr.5325s0044, Bostr.2902s0138, Bostr.13671s0213, Bostr.0556s0113, Bostr.25219s0399, Bostr.3640s0135, Bostr.19424s0936, Bostr.1460s0038, Bostr.0556s0560, Bostr.13129s0028, Bostr.6758s0032, Bostr.2570s0346, Bostr.20129s0544, Bostr.2983s0183, Bostr.6758s0010, Bostr.13129s0249, Bostr.0124s0040, Bostr.24513s0161, Bostr.13129s0025,
Bostr.15654s0068, Bostr.0568s0517, Bostr.18473s0295, Bostr.10089s0023, Bostr.26959s0213, Bostr.25993s0408, Bostr.26959s0236, Bostr.29344s0014, Bostr.18351s0289, Bostr.3148s0261, Bostr.30275s0429, Bostr.7867s0710, Bostr.20129s0067, Bostr.24399s0024, Bostr.19424s0691, Bostr.26527s0452, Bostr.19424s1136, Bostr.14419s0029, Bostr.18473s0178, Bostr.26959s0008, Bostr.7867s1203, Bostr.19424s0392, Bostr.20129s0066, Bostr.19424s0845, Bostr.2983s0025,
Bostr.26228s0001, Bostr.13208s0023, Bostr.19424s0447, Bostr.15774s0260, Bostr.6864s0267, Bostr.20129s0048, Bostr.29827s0222, Bostr.28625s0194, Bostr.0556s0798, Bostr.23794s0107, Bostr.10040s0179, Bostr.23794s0050, Bostr.9638s0014, Bostr.12645s0041, Bostr.12659s0170, Bostr.29827s0264, Bostr.15697s0192, Bostr.19424s0902, Bostr.29514s0021, Bostr.30275s0056, Bostr.29827s0225, Bostr.2128s0089, Bostr.3751s0012, Bostr.15697s0141, Bostr.13129s0110,
Bostr.13158s0338, Bostr.10273s0147, Bostr.9638s0017, Bostr.19424s0377, Bostr.6758s0060, Bostr.7867s1230, Bostr.26959s0004, Bostr.8169s0049, Bostr.15697s0074, Bostr.20505s0157, Bostr.2902s0192, Bostr.8819s0186, Bostr.26527s0140, Bostr.6864s0268, Bostr.13158s0339, Bostr.17775s0029, Bostr.8819s0048, Bostr.11793s0118, Bostr.0568s0539, Bostr.20129s0541, Bostr.15697s0413, Bostr.22252s0339, Bostr.7867s0762, Bostr.22252s0133, Bostr.25463s0038,
Bostr.18351s0011, Bostr.7867s0414, Bostr.23794s0366, Bostr.27991s0204, Bostr.26833s0240, Bostr.22252s0007, Bostr.3640s0038, Bostr.30057s0028, Bostr.26326s0132, Bostr.15697s0014, Bostr.19424s0196, Bostr.27991s0209, Bostr.26959s0314, Bostr.10273s0121, Bostr.29044s0076, Bostr.19424s0877, Bostr.10040s0037, Bostr.7867s0920, Bostr.0556s0219, Bostr.26833s0485, Bostr.26326s0137, Bostr.12645s0038, Bostr.26833s0967, Bostr.6371s0001, Bostr.26833s0484,
Bostr.0556s0087, Bostr.14547s0006, Bostr.0556s0455, Bostr.13208s0034, Bostr.22252s0347, Bostr.23794s0267, Bostr.26959s0210, Bostr.25463s0270, Bostr.27895s0009, Bostr.26675s0009, Bostr.26833s0225, Bostr.20505s0017, Bostr.26833s0515, Bostr.26833s0442, Bostr.30275s0312, Bostr.13130s0001, Bostr.25219s0217, Bostr.7128s0227, Bostr.1040s0039, Bostr.0568s0428, Bostr.15697s0188, Bostr.21419s0001, Bostr.7867s1339, Bostr.20903s0101, Bostr.8169s0058,
Bostr.24513s0065, Bostr.26527s0217, Bostr.29044s0066, Bostr.7867s0105, Bostr.30275s0071, Bostr.26326s0085, Bostr.25219s0259, Bostr.10273s0366, Bostr.10273s0146, Bostr.28625s0125, Bostr.7867s0124, Bostr.7128s0532, Bostr.20903s0128, Bostr.18473s0008, Bostr.10689s0108, Bostr.10273s0223, Bostr.3148s0141, Bostr.20129s0065, Bostr.7867s0145, Bostr.26675s0423, Bostr.10040s0272, Bostr.7867s0981, Bostr.10273s0067, Bostr.29223s0154, Bostr.19424s0002,
Bostr.29223s0148, Bostr.3279s0034, Bostr.23794s0247, Bostr.25219s0239, Bostr.0597s0100, Bostr.7867s1523, Bostr.20903s0022, Bostr.25993s0480, Bostr.21942s0005, Bostr.13129s0157, Bostr.25463s0398, Bostr.26833s0948, Bostr.7305s0080, Bostr.26833s0521, Bostr.10273s0374, Bostr.7200s0119, Bostr.7128s0526, Bostr.20055s0009, Bostr.29827s0224, Bostr.13944s0001, Bostr.3640s0133, Bostr.27991s0009, Bostr.20903s0191, Bostr.26326s0127, Bostr.18473s0288,
Bostr.12302s0075, Bostr.2021s0093, Bostr.25463s0290, Bostr.26833s0920, Bostr.19424s1081, Bostr.15697s0177, Bostr.10199s0113, Bostr.25463s0381, Bostr.3148s0109, Bostr.7903s0066, Bostr.3359s0016, Bostr.2983s0080, Bostr.25219s0238, Bostr.25219s0004, Bostr.25219s0007, Bostr.8819s0062, Bostr.0556s0563, Bostr.6251s0082, Bostr.7903s0017, Bostr.26833s0633, Bostr.7867s0291, Bostr.29827s0265, Bostr.21382s0001, Bostr.2983s0014, Bostr.19424s0654,
Bostr.25463s0104, Bostr.0597s0067, Bostr.23794s0357, Bostr.3979s0001, Bostr.7128s0395, Bostr.22157s0016, Bostr.2021s0097, Bostr.13671s0481, Bostr.12659s0016, Bostr.13671s0257, Bostr.2392s0010, Bostr.2983s0159, Bostr.6864s0036, Bostr.23794s0865, Bostr.0124s0178, Bostr.9638s0072, Bostr.19424s0393, Bostr.7867s0001, Bostr.9345s0013, Bostr.25993s0096, Bostr.27895s0164, Bostr.3751s0048, Bostr.22252s0346, Bostr.10040s0180, Bostr.10273s0345,
Bostr.2902s0189, Bostr.0568s0243, Bostr.2983s0046, Bostr.13208s0032, Bostr.25993s0546, Bostr.15774s0220, Bostr.2902s0353, Bostr.12722s0009, Bostr.6758s0024, Bostr.7867s0425, Bostr.0597s0197, Bostr.7128s0546, Bostr.18473s0318, Bostr.20129s0334, Bostr.28794s0033, Bostr.2570s0205, Bostr.25219s0189, Bostr.7200s0093, Bostr.26833s0090, Bostr.0124s0158, Bostr.14547s0005, Bostr.25463s0391, Bostr.22157s0070, Bostr.28625s0310, Bostr.25463s0361,
Bostr.5763s0031, Bostr.7867s0445, Bostr.25219s0297, Bostr.23794s0192, Bostr.10689s0107, Bostr.29246s0036, Bostr.24513s0194, Bostr.10058s0034, Bostr.26833s0224, Bostr.10875s0002, Bostr.25463s0309, Bostr.1460s0037, Bostr.9600s0019, Bostr.3148s0018, Bostr.10040s0232, Bostr.20903s0027, Bostr.13671s0368, Bostr.6251s0121, Bostr.18473s0198, Bostr.10273s0369, Bostr.15697s0144, Bostr.29344s0015, Bostr.7128s0382, Bostr.26833s0742, Bostr.24399s0027,
Bostr.2021s0101, Bostr.7867s1210, Bostr.29044s0075, Bostr.13158s0103, Bostr.26527s0349, Bostr.9345s0017, Bostr.13158s0224, Bostr.26833s0148, Bostr.26959s0212, Bostr.26833s0763, Bostr.0556s0745, Bostr.4824s0016, Bostr.19424s0565, Bostr.7305s0081, Bostr.19424s0144, Bostr.3288s0007, Bostr.29044s0030, Bostr.25993s0405, Bostr.25993s0220, Bostr.13944s0002, Bostr.7867s1398, Bostr.27991s0180, Bostr.3148s0199, Bostr.7867s0906, Bostr.13129s0353,
Bostr.25993s0421, Bostr.7867s0712, Bostr.13129s0242, Bostr.22252s0069, Bostr.1774s0028, Bostr.16335s0001, Bostr.0697s0140, Bostr.30275s0287, Bostr.10273s0470, Bostr.0556s0558, Bostr.5022s0085, Bostr.15697s0108, Bostr.15697s0368, Bostr.3148s0050, Bostr.12302s0012, Bostr.3148s0122, Bostr.25219s0345, Bostr.23794s0201, Bostr.7867s0559, Bostr.3148s0241, Bostr.22252s0192, Bostr.13129s0132, Bostr.6864s0215, Bostr.20129s0196, Bostr.13158s0039,
Bostr.0556s0440, Bostr.26959s0359, Bostr.3640s0039, Bostr.26959s0094, Bostr.12302s0087, Bostr.26527s0302, Bostr.19424s0952, Bostr.27991s0203, Bostr.3359s0122, Bostr.12302s0109, Bostr.29514s0066, Bostr.13208s0033, Bostr.2902s0092, Bostr.18351s0254, Bostr.24513s0193, Bostr.7867s0961, Bostr.20129s0047, Bostr.5022s0068, Bostr.25463s0110, Bostr.27895s0139, Bostr.26527s0387, Bostr.7867s0295, Bostr.7867s0109, Bostr.26527s0348, Bostr.13671s0251,
Bostr.19424s1039, Bostr.13158s0078, Bostr.26833s0969, Bostr.2128s0104, Bostr.19424s0652, Bostr.1774s0039, Bostr.20903s0159, Bostr.23794s0365, Bostr.22252s0132, Bostr.26959s0263, Bostr.7867s0172, Bostr.26675s0404, Bostr.19424s0683, Bostr.12659s0011, Bostr.7128s0420, Bostr.7867s0103, Bostr.15697s0325, Bostr.29223s0104, Bostr.26833s0795, Bostr.19424s0489, Bostr.26675s0156, Bostr.19424s0852, Bostr.7128s0236, Bostr.28625s0031, Bostr.18473s0007,
Bostr.7200s0171, Bostr.13158s0040, Bostr.23794s0602
